Organism: Oceanisphaera avium. Proteins placed by automatic annotation (unreviewed entries).

Sub-pathway: XMP from xanthine
Step 1 of 1: xanthine phosphoribosyltransferase (EC 2.4.2.22); hypoxanthine phosphoribosyltransferase (EC 2.4.2.8). Genes: gpt (CBP12_06475, A0A1Y0D1P5)
  XMP + diphosphate = xanthine + 5-phospho-alpha-D-ribose 1-diphosphate [RHEA:10800]
  IMP + diphosphate = hypoxanthine + 5-phospho-alpha-D-ribose 1-diphosphate [RHEA:17973]
  GMP + diphosphate = guanine + 5-phospho-alpha-D-ribose 1-diphosphate [RHEA:25424]

Pathway: XMP biosynthesis via salvage pathway (purine metabolism) in Oceanisphaera avium.
